A KEGG organism pathway
Organism: Zymoseptoria tritici (Eukaryotes > Fungi > Ascomycetes > Dothideomycetes)
Genes are placed on KEGG's reference pathway by orthology. The organism may not use every step.

[Reaction sequence 1]
1) Tetrahydrofolate <=> 5,10-Methylenetetrahydrofolate. 5,10-Methylenetetrahydrofolate + Glycine + H2O <=> Tetrahydrofolate + L-Serine (R00945, EC 2.1.2.1). Catalysed by glycine hydroxymethyltransferase: MYCGRDRAFT_72901, MYCGRDRAFT_82700.
2) 5,10-Methylenetetrahydrofolate <=> 5,10-Methenyltetrahydrofolate. 5,10-Methylenetetrahydrofolate + NADP+ <=> 5,10-Methenyltetrahydrofolate + NADPH (R01220, EC 1.5.1.5). Catalysed by methylenetetrahydrofolate dehydrogenase (NADP+) / methenyltetrahydrofolate cyclohydrolase / formyltetrahydrofolate synthetase: MYCGRDRAFT_52059. Alternatively: 5,10-Methylenetetrahydrofolate + NAD+ <=> 5,10-Methenyltetrahydrofolate + NADH (R01218, EC 1.5.1.15). Catalysed by methylenetetrahydrofolate dehydrogenase (NAD+): MYCGRDRAFT_66908.
3) 5,10-Methenyltetrahydrofolate <=> 10-Formyltetrahydrofolate. 5,10-Methenyltetrahydrofolate + H2O <=> 10-Formyltetrahydrofolate + H+ (R01655, EC 3.5.4.9). Catalysed by methylenetetrahydrofolate dehydrogenase (NADP+) / methenyltetrahydrofolate cyclohydrolase / formyltetrahydrofolate synthetase: MYCGRDRAFT_52059.
4) 10-Formyltetrahydrofolate <=> Tetrahydrofolate. Tetrahydrofolate + Formate + ATP <=> ADP + Orthophosphate + 10-Formyltetrahydrofolate (R00943, EC 6.3.4.3). Catalysed by methylenetetrahydrofolate dehydrogenase (NADP+) / methenyltetrahydrofolate cyclohydrolase / formyltetrahydrofolate synthetase: MYCGRDRAFT_52059.

[Further reactions]
* Tetrahydrofolate <=> 5,10-Methylenetetrahydrofolate. [Protein]-S8-aminomethyldihydrolipoyllysine + Tetrahydrofolate <=> Dihydrolipoylprotein + 5,10-Methylenetetrahydrofolate + Ammonia (R04125, EC 2.1.2.10). Catalysed by glycine cleavage system T protein (aminomethyltransferase): MYCGRDRAFT_84158.
* 5,10-Methylenetetrahydrofolate => 5-Methyltetrahydrofolate. 5-Methyltetrahydrofolate + NADP+ <=> 5,10-Methylenetetrahydrofolate + NADPH + H+ (R01224, EC 1.5.1.53). Catalysed by methylenetetrahydrofolate reductase (NADPH): MYCGRDRAFT_109648, MYCGRDRAFT_75203.
* 5,10-Methylenetetrahydrofolate <=> Dihydrofolate. dUMP + 5,10-Methylenetetrahydrofolate <=> Dihydrofolate + dTMP (R02101, EC 2.1.1.45). Catalysed by thymidylate synthase: MYCGRDRAFT_86308.
* Dihydrofolate <=> Tetrahydrofolate. Tetrahydrofolate + NAD+ <=> Dihydrofolate + NADH + H+ (R00936, EC 1.5.1.3). Catalysed by dihydrofolate reductase: MYCGRDRAFT_85170.
* Dihydrofolate <=> Tetrahydrofolate. Tetrahydrofolate + NADP+ <=> Dihydrofolate + NADPH + H+ (R00939, EC 1.5.1.3). Catalysed by dihydrofolate reductase: MYCGRDRAFT_85170.
* 5,10-Methenyltetrahydrofolate => Folinic acid. Folinic acid <=> 5,10-Methenyltetrahydrofolate + H2O (R02300, EC 2.1.2.10). Catalysed by glycine cleavage system T protein (aminomethyltransferase): MYCGRDRAFT_84158.
* Folinic acid => 5,10-Methenyltetrahydrofolate. ATP + Folinic acid + H+ <=> ADP + Orthophosphate + 5,10-Methenyltetrahydrofolate (R02301, EC 6.3.3.2). Catalysed by 5-formyltetrahydrofolate cyclo-ligase: MYCGRDRAFT_86102.
* 5,10-Methenyltetrahydrofolate => Tetrahydrofolate. 5'-Phosphoribosylglycinamide + 5,10-Methenyltetrahydrofolate + H2O <=> 5'-Phosphoribosyl-N-formylglycinamide + Tetrahydrofolate (R04326, EC 2.1.2.2). Catalysed by phosphoribosylglycinamide formyltransferase: MYCGRDRAFT_73624.
* 10-Formyltetrahydrofolate => Tetrahydrofolate. 10-Formyltetrahydrofolate + H2O <=> Formate + Tetrahydrofolate (R00944, EC 3.5.1.10). Catalysed by formyltetrahydrofolate deformylase: MYCGRDRAFT_110096.
* 10-Formyltetrahydrofolate => Tetrahydrofolate. L-Methionyl-tRNA + 10-Formyltetrahydrofolate <=> Tetrahydrofolate + N-Formylmethionyl-tRNA (R03940, EC 2.1.2.9). Catalysed by methionyl-tRNA formyltransferase: MYCGRDRAFT_15902.
* 10-Formyltetrahydrofolate <=> Tetrahydrofolate. 10-Formyltetrahydrofolate + 5'-Phosphoribosylglycinamide <=> Tetrahydrofolate + 5'-Phosphoribosyl-N-formylglycinamide (R04325, EC 2.1.2.2). Catalysed by phosphoribosylglycinamide formyltransferase: MYCGRDRAFT_73624.
* 10-Formyltetrahydrofolate <=> Tetrahydrofolate. 10-Formyltetrahydrofolate + 1-(5'-Phosphoribosyl)-5-amino-4-imidazolecarboxamide <=> Tetrahydrofolate + 1-(5'-Phosphoribosyl)-5-formamido-4-imidazolecarboxamide (R04560, EC 2.1.2.3). Catalysed by phosphoribosylaminoimidazolecarboxamide formyltransferase / IMP cyclohydrolase: MYCGRDRAFT_86784.
* Folate => Tetrahydrofolate. Tetrahydrofolate + 2 NAD+ <=> Folate + 2 NADH + 2 H+ (R00937, EC 1.5.1.3). Catalysed by dihydrofolate reductase: MYCGRDRAFT_85170.
* Folate => Tetrahydrofolate. Tetrahydrofolate + 2 NADP+ <=> Folate + 2 NADPH + 2 H+ (R00940, EC 1.5.1.3). Catalysed by dihydrofolate reductase: MYCGRDRAFT_85170.
* Folate <=> Dihydrofolate. Dihydrofolate + NAD+ <=> Folate + NADH + H+ (R02235, EC 1.5.1.3). Catalysed by dihydrofolate reductase: MYCGRDRAFT_85170.
* Folate <=> Dihydrofolate. Dihydrofolate + NADP+ <=> Folate + NADPH + H+ (R02236, EC 1.5.1.3). Catalysed by dihydrofolate reductase: MYCGRDRAFT_85170.

The pathway described above: One carbon pool by folate - Zymoseptoria tritici
KEGG pathway ztr00670
Class: Metabolism > Metabolism of cofactors and vitamins

[Modules complete in this genome]
* C1-unit interconversion, eukaryotes (M00141)
* Cysteine biosynthesis, homocysteine + serine => cysteine (M00338)
* Glycine cleavage system (M00621)
